7,8-dihydroneopterin triphosphate biosynthesis in Shewanella insulae

Class: Cofactor biosynthesis. Proteins placed by automatic annotation (unreviewed entries).

Sub-pathway: 7,8-dihydroneopterin triphosphate from GTP
Step 1 of 1: GTP cyclohydrolase I (EC 3.5.4.16). Genes: folE (GNT65_19360, A0A6L7I5Y4)
  GTP + H2O = 7,8-dihydroneopterin 3'-triphosphate + formate + H(+) [RHEA:17473]
